MapMan bin: Amino acid metabolism > biosynthesis > glutamate family > glutamate-derived amino acids > proline > alternative pathway > pyrroline-2-carboxylate reductase
Species: Chlamydomonas reinhardtii
Database: MapMan bin assignment (PLAZA 5.0)
Identifier: 4.1.1.1.4.2.1
Parent bin: Amino acid metabolism > biosynthesis > glutamate family > glutamate-derived amino acids > proline > alternative pathway

Genes assigned to this bin (1):
- CHLRE_16g669550v5 (uncharacterized protein)
